# Carbon fixation in photosynthetic organisms - Auxenochlorella protothecoides
KEGG pathway apro00710
Organism: Auxenochlorella protothecoides (Eukaryotes > Plants > Green algae > Trebouxiophyceae)
Projected from a reference pathway through KEGG orthologs, so not all of it need apply to this organism.
Class: Metabolism > Energy metabolism

Reductive pentose phosphate cycle (Calvin cycle) (module M00165, complete in this genome)
1. CO2 + D-Ribulose 1,5-bisphosphate => 3-Phospho-D-glycerate. D-Ribulose 1,5-bisphosphate + CO2 + H2O <=> 2 3-Phospho-D-glycerate (R00024, EC 4.1.1.39). Catalysed by ribulose-bisphosphate carboxylase large chain: rbcL (CP73_p049); ribulose-bisphosphate carboxylase small chain: F751_5580.
2. 3-Phospho-D-glycerate => 3-Phospho-D-glyceroyl phosphate. ATP + 3-Phospho-D-glycerate <=> ADP + 3-Phospho-D-glyceroyl phosphate (R01512, EC 2.7.2.3). Catalysed by phosphoglycerate kinase: F751_4355, F751_6807.
3. 3-Phospho-D-glyceroyl phosphate => D-Glyceraldehyde 3-phosphate. D-Glyceraldehyde 3-phosphate + Orthophosphate + NAD+ <=> 3-Phospho-D-glyceroyl phosphate + NADH + H+ (R01061, EC 1.2.1.12). Catalysed by glyceraldehyde 3-phosphate dehydrogenase (phosphorylating): F751_3351. Alternatively: D-Glyceraldehyde 3-phosphate + Orthophosphate + NADP+ <=> 3-Phospho-D-glyceroyl phosphate + NADPH + H+ (R01063, EC 1.2.1.13). Catalysed by glyceraldehyde-3-phosphate dehydrogenase (NADP+) (phosphorylating): F751_4740.
4. D-Glyceraldehyde 3-phosphate <=> Glycerone phosphate (R01015, EC 5.3.1.1). Catalysed by triosephosphate isomerase (TIM): F751_2513.
5. D-Glyceraldehyde 3-phosphate + Glycerone phosphate => D-Fructose 1,6-bisphosphate. D-Fructose 1,6-bisphosphate <=> Glycerone phosphate + D-Glyceraldehyde 3-phosphate (R01068, EC 4.1.2.13). Catalysed by fructose-bisphosphate aldolase, class I: F751_5518, F751_6011.
6. D-Fructose 1,6-bisphosphate => D-Fructose 6-phosphate. D-Fructose 1,6-bisphosphate + H2O <=> D-Fructose 6-phosphate + Orthophosphate (R00762, EC 3.1.3.11). Catalysed by fructose-1,6-bisphosphatase I: F751_1211, F751_3979.
7. D-Fructose 6-phosphate + D-Glyceraldehyde 3-phosphate <=> D-Erythrose 4-phosphate + D-Xylulose 5-phosphate (R01067, EC 2.2.1.1). Catalysed by transketolase: F751_2900.
8. D-Erythrose 4-phosphate + Glycerone phosphate => Sedoheptulose 1,7-bisphosphate. Sedoheptulose 1,7-bisphosphate <=> Glycerone phosphate + D-Erythrose 4-phosphate (R01829, EC 4.1.2.13). Catalysed by fructose-bisphosphate aldolase, class I: F751_5518, F751_6011.
9. From the product of step 7: D-Erythrose 4-phosphate + D-Fructose 6-phosphate => Sedoheptulose 7-phosphate + D-Glyceraldehyde 3-phosphate. Sedoheptulose 7-phosphate + D-Glyceraldehyde 3-phosphate <=> D-Erythrose 4-phosphate + D-Fructose 6-phosphate (R08575, EC 2.2.1.2). Catalysed by transaldolase: F751_5003.
10. From the product of step 8: Sedoheptulose 1,7-bisphosphate => Sedoheptulose 7-phosphate. Sedoheptulose 1,7-bisphosphate + H2O <=> Sedoheptulose 7-phosphate + Orthophosphate (R01845, EC 3.1.3.37). Catalysed by sedoheptulose-bisphosphatase: F751_4865, F751_6583.
11. Sedoheptulose 7-phosphate + D-Glyceraldehyde 3-phosphate <=> D-Ribose 5-phosphate + D-Xylulose 5-phosphate (R01641, EC 2.2.1.1). Catalysed by transketolase: F751_2900.
12. D-Ribose 5-phosphate <=> D-Ribulose 5-phosphate (R01056, EC 5.3.1.6). Catalysed by ribose 5-phosphate isomerase A: F751_4365.
13. From the product of step 11: D-Xylulose 5-phosphate => D-Ribulose 5-phosphate. D-Ribulose 5-phosphate <=> D-Xylulose 5-phosphate (R01529, EC 5.1.3.1). Catalysed by ribulose-phosphate 3-epimerase: F751_1621, F751_3355.
14. D-Ribulose 5-phosphate => D-Ribulose 1,5-bisphosphate. ATP + D-Ribulose 5-phosphate <=> ADP + D-Ribulose 1,5-bisphosphate (R01523, EC 2.7.1.19). Catalysed by phosphoribulokinase: F751_0743.

CAM (Crassulacean acid metabolism), dark (module M00168, complete in this genome)
1. Phosphoenolpyruvate + CO2 => Oxaloacetate. Orthophosphate + Oxaloacetate <=> H2O + Phosphoenolpyruvate + CO2 (R00345, EC 4.1.1.31). Catalysed by phosphoenolpyruvate carboxylase: F751_5321.
2. Oxaloacetate => (S)-Malate. (S)-Malate + NAD+ <=> Oxaloacetate + NADH + H+ (R00342, EC 1.1.1.37). Catalysed by malate dehydrogenase: F751_0245; malate dehydrogenase: F751_1044, F751_2417, F751_6612.

C4-dicarboxylic acid cycle, NAD - malic enzyme type (module M00171, partly present)
1. Phosphoenolpyruvate => Oxaloacetate. Reaction R00345 (F751_5321), as in step 1 of module M00168.
2. Oxaloacetate <=> L-Aspartate. L-Aspartate + 2-Oxoglutarate <=> Oxaloacetate + L-Glutamate (R00355, EC 2.6.1.1). Catalysed by aspartate aminotransferase, cytoplasmic: F751_0301.
3. L-Aspartate <=> Oxaloacetate. Reaction R00355 (F751_0301), as in step 2 of module M00171.
4. Oxaloacetate => (S)-Malate. Reaction R00342 (F751_0245, F751_1044, F751_2417, F751_6612), as in step 2 of module M00168.
5. (S)-Malate => Pyruvate. Reaction R00214. No gene is listed for this step.
6. Pyruvate <=> L-Alanine. L-Alanine + 2-Oxoglutarate <=> Pyruvate + L-Glutamate (R00258, EC 2.6.1.2). Catalysed by glutamate--glyoxylate aminotransferase: F751_3918.
7. L-Alanine <=> Pyruvate. Reaction R00258 (F751_3918), as in step 6 of module M00171.
8. Pyruvate => Phosphoenolpyruvate. Reaction R00206. No gene is listed for this step.

Further reactions
- Oxaloacetate => Phosphoenolpyruvate. ATP + Oxaloacetate <=> ADP + Phosphoenolpyruvate + CO2 (R00341, EC 4.1.1.49). Catalysed by phosphoenolpyruvate carboxykinase (ATP): F751_0641, F751_3693.
- (S)-Malate <=> Pyruvate + CO2. (S)-Malate + NADP+ <=> Pyruvate + CO2 + NADPH + H+ (R00216, EC 1.1.1.40). Catalysed by malate dehydrogenase (oxaloacetate-decarboxylating)(NADP+): F751_2637, F751_4339.

Compounds on the reference map, across all species
H2O; CO2; Pyruvate; Oxaloacetate; L-Alanine; L-Aspartate; Phosphoenolpyruvate; D-Fructose 6-phosphate; Glycerone phosphate; D-Ribose 5-phosphate; D-Glyceraldehyde 3-phosphate; (S)-Malate; 3-Phospho-D-glycerate; D-Ribulose 5-phosphate; D-Xylulose 5-phosphate; 3-Phospho-D-glyceroyl phosphate; D-Erythrose 4-phosphate; D-Fructose 1,6-bisphosphate; Sedoheptulose 1,7-bisphosphate; D-Ribulose 1,5-bisphosphate; Sedoheptulose 7-phosphate

Modules complete in this genome
- CAM (Crassulacean acid metabolism), dark (M00168)
- Reductive pentose phosphate cycle (Calvin cycle) (M00165)

Related pathways
- Glycolysis / Gluconeogenesis; Phenylalanine, tyrosine and tryptophan biosynthesis; Glyoxylate and dicarboxylate metabolism
